# Base excision repair - Pseudodesulfovibrio sediminis
KEGG pathway psef03410
Organism: Pseudodesulfovibrio sediminis (Prokaryotes > Bacteria > Thermodesulfobacteriota > Pseudodesulfovibrio)
Derived from the reference map by orthology, which does not show that the pathway is active here.
Class: Genetic Information Processing > Replication and repair

[Genes]
* PSDVSF_05510: hypothetical protein [K10773; EC 3.2.2.-, 4.2.99.18]
* mutY (PSDVSF_07100): A/G-specific adenine glycosylase [K03575; EC 3.2.2.31]
* PSDVSF_21680: hypothetical protein [K10563; EC 3.2.2.23, 4.2.99.18]
* tag (PSDVSF_10390): DNA-3-methyladenine glycosylase I [K01246; EC 3.2.2.20]
* xth (PSDVSF_19830): exodeoxyribonuclease III [K01142; EC 3.1.11.2]
* nfo (PSDVSF_23270): putative endonuclease 4 [K01151; EC 3.1.21.2]
* recJ (PSDVSF_34390): single-stranded-DNA-specific exonuclease RecJ [K07462; EC 3.1.-.-]
* ligA (PSDVSF_02260): DNA ligase [K01972; EC 6.5.1.2]
